Organism: Yimella cx-51, genome GCF_017654605.1 (Actinomycetota); 2 of 9 orthologous groups of one pathway present.

- AarF, Probable protein kinase of UbiI (COG0661): J5M86_RS10975 (WP_188059393.1, 440 aa)
- UbiG, 2-polyprenyl-6-hydroxyphenol methylase (COG2227; EC 2.1.1.222): J5M86_RS03785 (WP_188061573.1, 240 aa), J5M86_RS04280 (WP_188061473.1, 207 aa), J5M86_RS06870 (WP_244328525.1, 469 aa), J5M86_RS10885 (WP_188059408.1, 476 aa), J5M86_RS13670 (WP_188058927.1, 238 aa)
Not found in this genome: UbiC (COG3161), UbiA (COG0382), UbiD (COG0043), UbiX (COG0163), UbiH (COG0654), COQ7 (COG2941), COQ4 (COG5031)

Pathway or system: Ubiquinone biosynthesis.
